MapMan bin: Protein biosynthesis > translation elongation > eEF5 poly-P/G elongation factor activity > regulatory eEF5 hypusination > deoxyhypusine hydroxylase
Species: Magnolia biondii
Database: MapMan bin assignment (PLAZA 5.0)
Identifier: 17.5.3.2.2
Parent bin: Protein biosynthesis > translation elongation > eEF5 poly-P/G elongation factor activity > regulatory eEF5 hypusination

Genes assigned to this bin (1):
- MBI17_g17502_MAGBIO
